Betaine biosynthesis via choline pathway in Cepphus grylle

Class: Amine and polyamine biosynthesis. Proteins placed by automatic annotation (unreviewed entries).

Sub-pathway: betaine aldehyde from choline (cytochrome c reductase route)
Step 1 of 1: choline dehydrogenase (EC 1.1.99.1). Genes: Chdh (CEPGRY_R00608, A0A7L3RAP2)
  choline + A = betaine aldehyde + AH2 [RHEA:17433]
